Organism: Oryza sativa Kitaake
Source: MapMan bin assignment (PLAZA 5.0)

Genes assigned to this bin (1):
- OsKitaake06g252400

MapMan bin: RNA processing > RNA 3'-end processing > mRNA polyadenylation > Cleavage and Polyadenylation Specificity Factor (CPSF) complex > component CPSF30/Yth1
Identifier: 16.3.1.2.5
Parent bin: RNA processing > RNA 3'-end processing > mRNA polyadenylation > Cleavage and Polyadenylation Specificity Factor (CPSF) complex
